AGORA2 Bacteroides dorei CL02T00C15, a genome-scale metabolic model of Bacteroides dorei CL02T00C15: subsystems with one or two reactions

Zeatin biosynthesis
1. 2-Isopentenyl-diphosphate:ATP delta2-isopentenyltransferase (2IPDPIPT)
   ATP + Dimethylallyl diphosphate + H+ <-> Isopentenyladenosine-5-triphosphate + Diphosphate  (cytosol)
   Genes: WP_007848600.1 or HMPREF1063_RS08700
2. 2-Isopentenyl-diphosphate:ADP delta2-isopentenyltransferase (IPDPIPT)
   ADP + Dimethylallyl diphosphate + H+ <-> Isopnetenyladenosine-5-diphosphate + Diphosphate  (cytosol)
   Genes: HMPREF1063_RS08700 or WP_007848600.1

Butanoate metabolism
1. acetoin dehydrogenase complex (ACTNDH), EC 2.3.1.190
   (R)-Acetoin + CoA + NAD+ <-> Acetaldehyde + Acetyl-CoA + H+ + NADH  (cytosol)
   Genes: HMPREF1063_RS19925 and HMPREF1063_RS19930 and HMPREF1063_RS19930 and HMPREF1063_RS19915
2. Butyrate kinase, reversible (BUTKr), EC 2.7.2.7
   ATP + Butyrate <-> ADP + Butanoyl phosphate  (cytosol)
   Genes: HMPREF1063_RS12295 or buk [WP_007834585.1]

Phosphonate and phosphinate metabolism
1. 2 aminoethylphosphonate pyruvate transaminase (AEPPT), EC 2.6.1.37
   (2-Aminoethyl)phosphonate + Pyruvate -> L-alanine + Phosphonoacetaldehyde  (cytosol)
   Genes: HMPREF1063_RS04450

Ether lipid metabolism
1. Acyl-CoA:1-O-alk-1-enyl-glycero-3-phosphocholine 2-O-acyltransferase (AGPCAT)
   Acyl coenzyme A + 1-Alkenylglycerophosphocholine <-> Choline plasmalogen + CoA + H+  (cytosol)
   Genes: kbl [WP_007833739.1]

Stilbene, coumarine and lignin synthesis
1. Beta-D-Glucosyl-2-Coumarinate Glucohydrolase (BDG2HCGHD), EC 3.2.1.21
   cis-beta-D-Glucosyl-2-hydroxycinnamate + H2O -> cis-2-coumarate + D-glucose + H+  (cytosol)
   Genes: HMPREF1063_RS17540 or GKD17_RS15825 [WP_007832019.1] or HMPREF1063_RS09275 or GKD17_RS19865 [WP_007838854.1]

Atrazine degradation
1. biuret amidohydrolase (BUAMDH)
   Biuret + H2O <-> Allophanate + Ammonium  (cytosol)
   Genes: def [WP_007832201.1] or HMPREF1063_RS17160
2. Biuret amidohydrolase (BURTADH)
   Biuret + H2O + H+ <-> CO2 + Ammonium + Urea  (cytosol)
   Genes: def [WP_007832201.1] or HMPREF1063_RS17160

Transport, extracellular
1. Benzamide diffusion extracellular to periplasm (BZAMtex)
   Benzamide [extracellular space] <-> Benzamide [periplasm]

C5-branched dibasic acid metabolism
1. (3S)-citryl-CoA oxaloacetate-lyase (acetyl-CoA-forming) (CCOAOAAL)
   (3S)-Citryl-CoA <-> Acetyl-CoA + H+ + Oxaloacetate  (cytosol)
   Genes: WP_007846336.1 or HMPREF1063_RS21020

Toluene degradation
1. 4-Carboxymethyl-4-methylbut-2-en-1,4-olide methylmutase (CMMBMM)
   4-Methylmuconolactone <-> 3-Methylmuconolactone  (cytosol)
   Genes: purE [WP_007834776.1]

Vitamin C metabolism
1. 2, 3-Dioxo-L-Gulonate Decarboxylase (L-Lyxonate-Forming) (DOGULND1), EC 4.1.1.-
   (4R,5S)-4,5,6-trihydroxy-2,3-dioxohexanoate + H2O -> CO2 + L-lyxonate  (cytosol)
   Genes: GKD17_RS04620 [WP_007837060.1]
2. 2, 3-Dioxo-L-Gulonate Decarboxylase (L-Xylonate-Forming) (DOGULND2), EC 4.1.1.-
   (4R,5S)-4,5,6-trihydroxy-2,3-dioxohexanoate + H2O -> CO2 + L-xylonate  (cytosol)
   Genes: GKD17_RS04620 [WP_007837060.1]

Squalene and cholesterol synthesis
1. (2E,6E)-farnesyl-diphosphate diphosphate-lyase(alpha-farnesene-forming) (FDPDPL)
   Farnesyl diphosphate <-> alpha-Farnesene + Diphosphate  (cytosol)
   Genes: aroC [WP_007837704.1] or HMPREF1063_RS22555
2. Mevalonate Kinase (ATP) Cytosol (MEVK1c)
   ATP + (R)-mevalonate -> (R)-5-phosphonatomevalonate(3-) + ADP + H+  (cytosol)
   Genes: HMPREF1063_RS01070 or WP_007847668.1 or HMPREF1063_RS11930

Heparan sulfate degradation
1. B-galactosidase (Lactulose) (GALASE_LACTL)
   H2O + Lactulose -> D-Fructose + D-Galactose  (cytosol)
   Genes: 997875.3.2247_12.peg or 997875.3.235_12.peg or 997875.3.2996_12.peg

tRNA Charging
1. Glutamyl-tRNA synthetase (GLUTRS), EC 6.1.1.17
   ATP + L-glutamate + tRNA (Glu) -> AMP + L-Glutamyl-tRNA(Glu) + Diphosphate  (cytosol)
   Genes: HMPREF1063_RS13335

Tetrahydrobiopterin metabolism
1. GTP Cyclohydrolase I (GTPCI), EC 3.5.4.16
   GTP + H2O -> 7,8-dihydroneopterin 3-triphosphate(4-) + Formate + H+  (cytosol)
   Genes: 997875.3.3483_1.peg

Nitrogen metabolism
1. NADH:hydroxylamine oxidoreductase (HAMNOR)
   H2O + NAD+ + Ammonium <-> 2 H+ + Hydroxylamine + NADH  (cytosol)
   Genes: hcp [WP_007844068.1] or HMPREF1063_RS04325

Glycosphingolipid metabolism
1. Beta-Galactosidase (HMR_0819), EC 3.2.1.23
   gibberellin A1(1-) + H2O -> GA2 + D-Galactose  (cytosol)
   Genes: HMPREF1063_RS01535 or WP_007850976.1 or HMPREF1063_RS20965 or WP_007846246.1 or HMPREF1063_RS08605 or WP_007848622.1 or WP_008674159.1 or HMPREF1063_RS01435 or HMPREF1063_RS08825 or HMPREF1063_RS01560 or HMPREF1063_RS18740 or WP_007847900.1 or HMPREF1063_RS17515 or HMPREF1063_RS18750 or HMPREF1063_RS18745 or WP_007846824.1 or WP_007845072.1 or HMPREF1063_RS01740 or WP_007845996.1 or WP_007848539.1 or WP_007845065.1 or WP_007848267.1 or WP_007848161.1 or HMPREF1063_RS01580 or HMPREF1063_RS02405 or HMPREF1063_RS23430 or HMPREF1063_RS20745 or HMPREF1063_RS18640 or WP_007848806.1 or WP_007845544.1 or HMPREF1063_RS23480 or HMPREF1063_RS01540 or HMPREF1063_RS11250 or HMPREF1063_RS08110 or HMPREF1063_RS12770 or WP_008674470.1 or WP_007845969.1 or HMPREF1063_RS13820 or HMPREF1063_RS24460 or HMPREF1063_RS10380 or HMPREF1063_RS01745 or HMPREF1063_RS14310 or HMPREF1063_RS14580 or HMPREF1063_RS09900 or WP_007846865.1 or HMPREF1063_RS09840 or HMPREF1063_RS23475

Arachidonic acid metabolism
1. Glutathione Peroxidase (HMR_0960), EC 1.11.1.9
   5(S)-HPETE(1-) + 2 Reduced glutathione -> 5(S)-HETE + Oxidized glutathione + H2O  (cytosol)
   Genes: GKD17_RS12310 [WP_007843221.1]

Bile acid synthesis
1. Propanoyl Coenzyme A C-Acyltransferase cytosolic (HMR_1710c)
   3a,7a-Dihydroxy-5b-24-oxocholestanoyl-CoA + CoA -> chenodeoxycholoyl coenzyme a + Propanoyl-CoA  (cytosol)
   Genes: HMPREF1063_RS16515 or HMPREF1063_RS16705 or HMPREF1063_RS02555
2. Alcohol Dehydrogenase Bile Acid Biosynthesis (r0739)
   NAD+ + 5beta-cholestane-3alpha,7alpha,26-triol <-> H+ + NADH + 3alpha,7alpha-dihydroxy-5beta-cholestan-26-al  (cytosol)
   Genes: GKD17_RS19940 [WP_007838886.1] or WP_007845947.1 or HMPREF1063_RS09345

Histone phosphorylation
1. [Protein]-L-serine epimerase (LSERE)
   Protein serine <-> [Protein]-D-serine  (cytosol)
   Genes: HMPREF1063_RS10095 or WP_032943016.1
2. ATP:protein-L-histidine N(pi)-phosphotransferase (PHPT)
   ATP + Protein histidine -> ADP + H+ + Protein N-pros-phosphohistidine  (cytosol)
   Genes: HMPREF1063_RS08665 or GKD17_RS18765 [WP_007833042.1]

Limonene and pinene degradation
1. cis-2-Methyl-5-isopropylhexa-2,5-dienal dehydrogenase (MIPHDDH)
   cis-2-Methyl-5-isopropylhexa-2,5-dienal + H2O + NAD+ <-> cis-2-Methyl-5-isopropylhexa-2,5-dienoic acid + 2 H+ + NADH  (cytosol)
   Genes: HMPREF1063_RS18860 or WP_007845942.1
2. trans-2-Methyl-5-isopropylhexa-2,5-dienal dehydrogenase (TMIPHDH)
   H2O + NAD+ + trans-2-Methyl-5-isopropylhexa-2,5-dienal <-> 2 H+ + NADH + trans-2-Methyl-5-isopropylhexa-2,5-dienoic acid  (cytosol)
   Genes: WP_007845942.1 or HMPREF1063_RS18860

Primary amine metabolism
1. N-Methyl-2-oxoglutaramate methylamidohydrolase (MOGMAH)
   H2O + N-Methyl-2-oxoglutaramate <-> 2-Oxoglutarate + methylammonium  (cytosol)
   Genes: WP_007841152.1 or GKD17_RS07200 [WP_007837862.1]

Chloroalkane and chloroalkene degradation
1. 3-oxopropanoate synthase (MSAS), EC 4.1.1.-
   Acetaldehyde + CO2 -> H+ + 3-oxopropanoate  (cytosol)
   Genes: GKD17_RS04620 [WP_007837060.1]

O-glycan degradation
1. Sialidase, Cytosol (Neu2) (NEU23)
   GT1b + H2O -> N-acetylneuraminate + GD1b  (cytosol)
   Genes: WP_007848232.1 or HMPREF1063_RS18440 or HMPREF1063_RS09935 or WP_007846028.1

Naphthalene degradation
1. Spore photoproduct lyase (EC 4.1.99.-) (NP2MSUCCS)
   2-Methylnaphthalene + Fumarate -> Naphthyl-2-methyl-succinic acid  (cytosol)
   Genes: ribB [WP_007830960.1]

Oxalate metabolism
1. Oxalate:CoA ligase (AMP-forming) (OXACOAL), EC 6.2.1.8
   ATP + CoA + H+ + oxalate(2-) <-> AMP + oxalyl-CoA + Diphosphate  (cytosol)
   Genes: HMPREF1063_RS05435

Aminophosphonate metabolism
1. phosphonoacetaldehyde hydrolase (PACTH), EC 3.11.1.1
   H2O + Phosphonoacetaldehyde -> Acetaldehyde + phosphate  (cytosol)
   Genes: WP_007850054.1 or HMPREF1063_RS04455

Oxidative phosphorylation
1. Inorganic Diphosphatase (PPA), EC 3.6.1.1
   H2O + Diphosphate -> H+ + 2 phosphate  (cytosol)
2. Inorganic Triphosphatase (PPA2), EC 3.6.1.25
   H2O + triphosphate(5-) -> H+ + phosphate + Diphosphate  (cytosol)

Porphyrin and chlorophyll metabolism
1. pheophorbide-a hydrolase (decarboxylating) (PPAH)
   H2O + Pheophorbide a <-> CO2 + methanol + Pyropheophorbide a  (cytosol)
   Genes: GKD17_RS17140 [WP_007831521.1] or HMPREF1063_RS01475 or HMPREF1063_RS01665 or HMPREF1063_RS01770 or HMPREF1063_RS19825 or HMPREF1063_RS18660 or WP_007839483.1 or HMPREF1063_RS18755 or HMPREF1063_RS01710 or HMPREF1063_RS18630

Lipoate metabolism
1. RE1944 (RE1944C), EC 2.3.1.65
   ATP + Lipoate <-> lipoyl-AMP(1-) + Diphosphate  (cytosol)
   Genes: HMPREF1063_RS19920

Isoquinoline alkaloid biosynthesis
1. (R)-reticuline:NADP+ oxidoreductase (RTCLNOR)
   1,2-Dehydroreticulinium + NADPH <-> NADP+ + (R)-Reticuline  (cytosol)
   Genes: WP_007849210.1
2. S-Adenosyl-L-methionine:unsaturated-phospholipid methyltransferase (SALMMT)
   S-Adenosyl-L-methionine + Phospholipid olefinic fatty acid <-> S-Adenosyl-L-homocysteine + H+ + Phospholipid methylene fatty acid  (cytosol)
   Genes: HMPREF1063_RS22580

Carbon fixation in photosynthetic organisms
1. Sedoheptulose 1,7-bisphosphate 1-phosphohydrolase (S17BPH)
   H2O + Sedoheptulose 1,7-bisphosphate -> phosphate + Sedoheptulose 7-phosphate  (cytosol)
   Genes: HMPREF1063_RS21740

ROS detoxification
1. Superoxide Dismutase (SPODM), EC 1.15.1.1
   2 H+ + 2 superoxide -> Hydrogen peroxide + O2  (cytosol)
   Genes: HMPREF1063_RS05915
2. hydrogen peroxide reductase (thioredoxin) (THIORDXi), EC 1.11.1.7
   Hydrogen peroxide + Reduced thioredoxin -> 2 H2O + Oxidized thioredoxin  (cytosol)
   Genes: HMPREF1063_RS14385 or HMPREF1063_RS12240 or HMPREF1063_RS07595 or HMPREF1063_RS21760 or HMPREF1063_RS19130

D-Arginine and D-ornithine metabolism
1. D-threo-2,4-diaminopentanoate:NAD+ oxidoreductase (deaminating) (TDAPNTOR)
   2,4-Diaminopentanoate + H2O + NAD+ <-> 2-Amino-4-oxopentanoate + H+ + NADH + Ammonium  (cytosol)
   Genes: GKD17_RS02020 [WP_007831351.1]
2. D-threo-2,4-diaminopentanoate:NADP+ oxidoreductase(phosphorylating) (TDAPOR)
   2,4-Diaminopentanoate + H2O + NADP+ <-> 2-Amino-4-oxopentanoate + H+ + NADPH + Ammonium  (cytosol)
   Genes: GKD17_RS02020 [WP_007831351.1]

CoA catabolism
1. ATP:Pantothenate 4-Phosphotransferase (r0679), EC 2.7.1.33
   N-[(R)-pantothenoyl]-L-cysteinate + ATP <-> N-((R)-4-Phosphopantothenoyl)-L-cysteine + ADP + H+  (cytosol)
   Genes: WP_007844286.1